# Protein modification > phosphorylation > TKL protein kinase superfamily > protein kinase (LRR-V)

Organism: Spirodela polyrhiza
Source: MapMan bin assignment (MapMan store resource 545)

Genes assigned to this bin (5):
spipo0g0035900 spipo12g0007400 spipo12g0064900 spipo25g0008700 spipo8g0015800

Identifier: 18.4.1.5
Parent bin: Protein modification > phosphorylation > TKL protein kinase superfamily
